Nucleotide interconversion in Clostridium niameyense DSM 100441
Subsystem of AGORA2 Clostridium niameyense DSM 100441, a genome-scale metabolic model of Clostridium niameyense DSM 100441, version 2.01. It holds 57 reactions and 31 genes.

1. Adenylate Kinase (ADK1), EC 2.7.4.3
   AMP + ATP ⇌ 2 ADP  (cytosol)
   Genes: BN1711_RS01275

2. adenylate kinase (Inorganic triphosphate) (ADK2), EC 2.7.4.3
   AMP + triphosphate(5-) ⇌ ADP + Diphosphate  (cytosol)
   Genes: BN1711_RS01275

3. Adenylate Cyclase (ADNCYC), EC 4.6.1.1
   ATP → 3,5-cyclic AMP(1-) + Diphosphate  (cytosol)
   Genes: BN1711_RS11460

4. ADPribose Diphosphatase (ADPRDP), EC 3.6.1.13
   ADPribose + Water → AMP + 2 proton + alpha-D-Ribose 5-phosphate  (cytosol)
   Genes: BN1711_RS07705 or BN1711_RS10275

5. 3, 5-Bisphosphate Nucleotidase (BPNT), EC 3.1.3.7, 3.1.3.97
   Water + adenosine 3,5-bismonophosphate(4-) → AMP + hydrogenphosphate  (cytosol)

6. CTP Synthase (NH3) (CTPS1), EC 6.3.4.2
   ATP + Ammonium + UTP → ADP + CTP + 2 proton + hydrogenphosphate  (cytosol)
   Genes: BN1711_RS11770

7. Nucleoside triphosphate pyrophosphorylase (ctp) (NTPP4), EC 3.6.1.65, 3.6.1.8, 3.6.1.9
   CTP + Water → CMP + proton + Diphosphate  (cytosol)
   Genes: BN1711_RS00355

8. ribonucleoside-triphosphate reductase (CTP) (RNTR3), EC 1.17.4.2
   CTP + Reduced thioredoxin → dCTP + Water + Oxidized thioredoxin  (cytosol)
   Genes: BN1711_RS11945

9. ATPcytidine 5-Phosphotransferase (CYTDK1), EC 2.7.1.213, 2.7.1.48
   ATP + Cytidine → ADP + CMP + proton  (cytosol)
   Genes: BN1711_RS05060

10. cytidine kinase (GTP) (CYTDK2), EC 2.7.1.213, 2.7.1.48
   Cytidine + GTP → CMP + GDP + proton  (cytosol)
   Genes: BN1711_RS05060

11. ITPcytidine 5-phosphotransferase (CYTDK3), EC 2.7.4.14
   Cytidine + ITP(3-) → CMP + proton + IDP(3-)  (cytosol)
   Genes: BN1711_RS05060

12. UTPcytidine 5-phosphotransferase (CYTDK4), EC 2.7.1.48
   Cytidine + UTP → CMP + proton + UDP  (cytosol)
   Genes: BN1711_RS05060

13. Cytidylate Kinase (CMP) (CYTK1), EC 2.7.4.14, 2.7.4.25
   ATP + CMP ⇌ ADP + CDP  (cytosol)
   Genes: BN1711_RS07300

14. Ribonucleoside-Diphosphate Reductase (CDP) (RNDR3), EC 1.17.4.1
   CDP + Reduced thioredoxin → dCDP + Water + Oxidized thioredoxin  (cytosol)
   Genes: BN1711_RS06425 or BN1711_RS06420

15. Cytidylate Kinase (dCMP) (CYTK2), EC 2.7.4.13, 2.7.4.14, 2.7.4.25
   ATP + dCMP ⇌ ADP + dCDP  (cytosol)
   Genes: BN1711_RS07300

16. Deoxyuridine Kinase (ATP:Deoxyuridine) (DURIK1), EC 2.7.1.145, 2.7.1.21
   ATP + Deoxyuridine → ADP + dUMP + proton  (cytosol)
   Genes: BN1711_RS11750

17. ATP:dUMP Phosphotransferase (URIDK3), EC 3.2.1.18
   ATP + dUMP ⇌ ADP + dUDP  (cytosol)
   Genes: BN1711_RS12105

18. Deoxyuridine Phosphorylase (DURIPP), EC 2.4.2.1, 2.4.2.2, 2.4.2.3, 2.4.2.4
   Deoxyuridine + hydrogenphosphate ⇌ 2-Deoxy-D-ribose 1-phosphate + uracil  (cytosol)
   Genes: BN1711_RS07685 or BN1711_RS07675

19. Inosine hydrolase (INSH), EC 3.2.2.8
   Water + Inosine → Hypoxanthine + D-ribose  (cytosol)
   Genes: BN1711_RS04815

20. hypoxanthine dehydrogenase (HXAND), EC 1.17.1.4
   Water + Hypoxanthine + Nicotinamide adenine dinucleotide → proton + Nicotinamide adenine dinucleotide - reduced + Xanthine  (cytosol)
   Genes: BN1711_RS01805 or BN1711_RS01800

21. Purine-Nucleoside Phosphorylase (Xanthosine) (PUNP7), EC 2.4.2.-, 2.4.2.1
   hydrogenphosphate + xanthosine ⇌ alpha-D-Ribose 1-phosphate + Xanthine  (cytosol)
   Genes: BN1711_RS07685

22. Purine-Nucleoside Phosphorylase (Adenosine) (PUNP1), EC 2.4.2.1
   Adenosine + hydrogenphosphate ⇌ Adenine + alpha-D-Ribose 1-phosphate  (cytosol)
   Genes: BN1711_RS07685

23. adenine deaminase (ADD), EC 3.5.4.2
   Adenine + Water + proton → Hypoxanthine + Ammonium  (cytosol)
   Genes: BN1711_RS09575

24. 5-Nucleotidase (dAMP) (NTD6), EC 3.1.3.5, 3.1.3.89
   dAMP(2-) + Water → 2-deoxyadenosine + hydrogenphosphate  (cytosol)
   Genes: BN1711_RS06310 or BN1711_RS11025

25. Deoxyadenosine Deaminase (DADA), EC 3.5.4.4
   2-deoxyadenosine + Water + proton → Deoxyinosine + Ammonium  (cytosol)
   Genes: BN1711_RS01885

26. 5-Nucleotidase (AMP) (NTD7), EC 3.1.3.5
   AMP + Water → Adenosine + hydrogenphosphate  (cytosol)
   Genes: BN1711_RS06310 or BN1711_RS11025

27. nucleoside-triphosphatase (GTP) (NTP3), EC 3.6.1.15, 3.6.1.5, 3.6.5.1
   GTP + Water → GDP + proton + hydrogenphosphate  (cytosol)
   Genes: BN1711_RS05245

28. Nucleoside Triphosphate Pyrophosphorylase (dITP) (NTPP10), EC 3.6.1.-, 3.6.1.66
   dITP(4-) + Water → 2-deoxyinosine 5-phosphate(2-) + proton + Diphosphate  (cytosol)
   Genes: BN1711_RS02265

29. Nucleoside Triphosphate Pyrophosphorylase (XTP) (NTPP11), EC 3.6.1.19
   Water + XTP → proton + Diphosphate + Xanthosine 5-phosphate  (cytosol)
   Genes: BN1711_RS02265

30. GMP Synthase (GMPS2), EC 6.3.5.2
   ATP + L-glutamine + Water + Xanthosine 5-phosphate → AMP + L-glutamate + GMP + 2 proton + Diphosphate  (cytosol)
   Genes: BN1711_RS02105 or BN1711_RS02105

31. Guanylate Kinase (GMP:ATP) (GK1), EC 2.7.4.8
   ATP + GMP ⇌ ADP + GDP  (cytosol)
   Genes: BN1711_RS05190

32. guanylate kinase (GMPdATP) (GK2), EC 2.7.4.8
   dATP + GMP ⇌ dADP + GDP  (cytosol)
   Genes: BN1711_RS05190

33. ATP:AMP Phosphotransferase Ec:2.7.4.11 (r0345)
   ATP + dAMP(2-) ⇌ ADP + dADP  (cytosol)
   Genes: BN1711_RS01275

34. 5-Nucleotidase (GMP) (NTD9), EC 3.1.3.5
   GMP + Water → Guanosine + hydrogenphosphate  (cytosol)
   Genes: BN1711_RS06310 or BN1711_RS11025

35. Guanosine ribohydrolase (GNNUC), EC 3.2.2.1
   Guanosine + Water → Guanine + D-ribose  (cytosol)
   Genes: BN1711_RS04815

36. 5-Nucleotidase (XMP) (NTD10), EC 3.1.3.5
   Water + Xanthosine 5-phosphate → hydrogenphosphate + xanthosine  (cytosol)
   Genes: BN1711_RS06310 or BN1711_RS11025

37. Xanthosine hydrolase (XTSNH), EC 3.2.2.8
   Water + xanthosine → D-ribose + Xanthine  (cytosol)
   Genes: BN1711_RS04815

38. Nucleoside triphosphate pyrophosphorylase (atp) (NTPP6), EC 3.6.1.8, 3.6.1.9
   ATP + Water → AMP + proton + Diphosphate  (cytosol)
   Genes: BN1711_RS00355

39. Nucleoside triphosphate pyrophosphorylase (utp) (NTPP8), EC 3.6.1.8, 3.6.1.9
   Water + UTP → proton + Diphosphate + UMP  (cytosol)
   Genes: BN1711_RS00355

40. UMP Kinase (UMPK), EC 2.7.4.14, 2.7.4.22, 2.7.4.4
   ATP + UMP ⇌ ADP + UDP  (cytosol)
   Genes: BN1711_RS05550

41. Nucleoside Triphosphate Pyrophosphorylase (ITP) (NTPP9), EC 3.6.1.-, 3.6.1.8, 3.6.1.9
   Water + ITP(3-) → proton + IMP + Diphosphate  (cytosol)
   Genes: BN1711_RS02265

42. Adenylosuccinate Synthase (ADSS), EC 6.3.4.4
   L-aspartate + GTP + IMP → N6-(1,2-Dicarboxyethyl)-AMP + GDP + 2 proton + hydrogenphosphate  (cytosol)
   Genes: BN1711_RS00760

43. IMP Dehydrogenase (IMPD), EC 1.1.1.205
   Water + IMP + Nicotinamide adenine dinucleotide → proton + Nicotinamide adenine dinucleotide - reduced + Xanthosine 5-phosphate  (cytosol)
   Genes: BN1711_RS02100

44. guanosine-3,5-bis(diphosphate) 3-diphosphatase (PPGPPDP), EC 3.1.7.2
   Water + Guanosine 3,5-bis(diphosphate) → GDP + Diphosphate  (cytosol)
   Genes: BN1711_RS03295

45. Ribonucleoside-Diphosphate Reductase (ADP) (RNDR1), EC 1.17.4.1
   ADP + Reduced thioredoxin → dADP + Water + Oxidized thioredoxin  (cytosol)
   Genes: BN1711_RS06425 or BN1711_RS06420

46. Ribonucleoside-Diphosphate Reductase (GDP) (RNDR2), EC 1.17.4.1
   GDP + Reduced thioredoxin → dGDP + Water + Oxidized thioredoxin  (cytosol)
   Genes: BN1711_RS06425 or BN1711_RS06420 or BN1711_RS01405

47. Deoxyguanylate Kinase (dGMP:ATP) (DGK1), EC 2.7.4.12, 2.7.4.13, 2.7.4.8
   ATP + dGMP ⇌ ADP + dGDP  (cytosol)
   Genes: BN1711_RS05190

48. Ribonucleoside-Diphosphate Reductase (UDP) (RNDR4), EC 1.17.4.1
   Reduced thioredoxin + UDP → dUDP + Water + Oxidized thioredoxin  (cytosol)
   Genes: BN1711_RS06425 or BN1711_RS06420

49. ribonucleoside-triphosphate reductase (ATP) (RNTR1), EC 1.17.4.2
   ATP + Reduced thioredoxin → dATP + Water + Oxidized thioredoxin  (cytosol)
   Genes: BN1711_RS11945

50. ribonucleoside-triphosphate reductase (GTP) (RNTR2), EC 1.17.4.2
   GTP + Reduced thioredoxin → dGTP + Water + Oxidized thioredoxin  (cytosol)
   Genes: BN1711_RS11945

51. Nucleoside triphosphate pyrophosphorylase (dgtp) (NTPP1), EC 3.6.1.-, 3.6.1.19, 3.6.1.9
   dGTP + Water → dGMP + proton + Diphosphate  (cytosol)
   Genes: BN1711_RS00355

52. 5-Nucleotidase (dGMP) (NTD8), EC 3.1.3.5, 3.1.3.89
   dGMP + Water → Deoxyguanosine + hydrogenphosphate  (cytosol)
   Genes: BN1711_RS06310 or BN1711_RS11025

53. ribonucleoside-triphosphate reductase (UTP) (RNTR4), EC 1.17.4.2
   Reduced thioredoxin + UTP → dUTP + Water + Oxidized thioredoxin  (cytosol)
   Genes: BN1711_RS11945

54. Thymidine Kinase (ATP:Thymidine) (TMDK1), EC 2.7.1.145, 2.7.1.21
   ATP + Thymidine → ADP + dTMP + proton  (cytosol)
   Genes: BN1711_RS11750

55. DTMP Kinase (DTMPK), EC 2.7.4.12, 2.7.4.13, 2.7.4.9
   ATP + dTMP → ADP + dTDP  (cytosol)
   Genes: BN1711_RS12105

56. Nucleoside-Diphosphate Kinase (ATP:dTDP) (NDPK4), EC 2.7.4.6
   ATP + dTDP ⇌ ADP + dTTP  (cytosol)

57. Nucleoside triphosphate pyrophosphorylase (dttp) (NTPP7), EC 3.6.1.19
   dTTP + Water → dTMP + proton + Diphosphate  (cytosol)
   Genes: BN1711_RS00355